One subsystem of Path2Models BMID000000141184, a genome-scale metabolic model of Hyphomicrobium sp. (strain MC1): 1 reaction and 1 gene.
The model assigns no subsystems; reactions are grouped by the KEGG pathway of their KEGG reaction, so a group may be only a fragment of its pathway. Arrows are two-way because the pipeline did not curate directions.

1. delta2-isopentenyl-diphosphate:tRNA isopentenyltransferase, EC 2.5.1.75, 2.5.1.8
   Dimethylallyl diphosphate + polynucleotide ⇌ diphosphate(3-) + tRNA containing 6-isopentenyladenosine  (intracellular)
   Genes: HYPMC_1457

Subsystem: Zeatin biosynthesis